# Bacterial chemotaxis - Reinekea forsetii
KEGG pathway rfo02030
Organism: Reinekea forsetii (Prokaryotes > Bacteria > other Gammaproteobacteria > Reinekea)
The steps and any description are KEGG's general ones. This genome's genes are matched to them by orthology.
Class: Cellular Processes > Cell motility

[Interactions and regulation (reference wiring, genes placed by orthology)]
- cheA activates REIFOR_02164 [cheY]/REIFOR_01771 [cheY]/REIFOR_02880 [cheY], cheB/REIFOR_01084 [cheBR] and cheW by phosphorylation.
- cheB/REIFOR_01084 [cheBR] activates and inhibits REIFOR_00923 [mcp] group (REIFOR_00923 [mcp], REIFOR_01768 [mcp], REIFOR_01773 [mcp], REIFOR_00226 [mcp]) by demethylation.
- REIFOR_00923 [mcp] group activates the complex of cheW/REIFOR_02156 [cheW] + cheA.
- REIFOR_02164 [cheY]/REIFOR_01771 [cheY]/REIFOR_02880 [cheY] acts indirectly on the complex of fliN + fliM + fliG.
- The complex of fliN + fliM + fliG acts indirectly on the complex of pomA/motA + motB/REIFOR_02171 [motB].
- cheD activates REIFOR_00923 [mcp] group.
- cheR group (cheR, cehR, REIFOR_01135 [cheR], REIFOR_01084 [cheBR]) activates and inhibits REIFOR_00923 [mcp] group by methylation.
- cheZ inhibits REIFOR_02164 [cheY]/REIFOR_01771 [cheY]/REIFOR_02880 [cheY] by dephosphorylation.
- fliN inhibits REIFOR_02164 [cheY]/REIFOR_01771 [cheY]/REIFOR_02880 [cheY] by dephosphorylation.
- Maltose activates malE.
- D-Ribose activates rbsB group (rbsB, frcB, REIFOR_02759 [rbsB], REIFOR_02762 [rbsB], REIFOR_00747 [rbsB]).
- Dipeptide activates REIFOR_02982 [dppA].

[Genes]
- REIFOR_00923: methyl-accepting chemotaxis protein [K03406]
- REIFOR_01768: methyl-accepting chemotaxis protein I (serine chemoreceptor protein) [K03406]
- REIFOR_01773: methyl-accepting chemotaxis protein [K03406]
- REIFOR_00226: methyl-accepting chemotaxis protein [K03406]
- malE (REIFOR_02825): maltose/maltodextrin ABC transporter, substrate-binding protein periplasmic protein [K10108]
- malE (REIFOR_00228): maltose/maltodextrin ABC transporter, substrate-binding protein periplasmic protein MalE [K10108]
- REIFOR_02759: inositol transport system sugar-binding protein [K10439]
- REIFOR_02762: sugar ABC transporter, substrate-binding protein [K10439]
- REIFOR_00747: ribose ABC transport system, substrate binding protein unit [K10439]
- rbsB (REIFOR_01894): ribose ABC transporter, periplasmic ribose-binding protein RbsB [K10439]
- frcB (REIFOR_00391): fructose ABC transporter, substrate-binding protein component FrcB [K10439]
- REIFOR_02982: dipeptide-binding protein ABC transporter, periplasmic substrate-binding protein component [K12368]
- cheA (REIFOR_02162): chemotaxis protein CheA [K03407; EC 2.7.13.3]
- cheA (REIFOR_01770): signal transduction sensor histidine kinase CheA [K03407; EC 2.7.13.3]
- cheW (REIFOR_02155): chemotaxis protein CheW [K03408]
- REIFOR_02156: CheW domain protein [K03408]
- cheW (REIFOR_03112): positive regulator of CheA protein activity (CheW) [K03408]
- cheW (REIFOR_01769): positive regulator of CheA protein activity (CheW) [K03408]
- REIFOR_02164: chemotaxis regulator - transmits chemoreceptor signals to flagelllar motor component CheY [K03413]
- REIFOR_01771: chemotaxis regulator - transmits chemoreceptor signals to flagelllar motor component CheY [K03413]
- REIFOR_02880: response regulator containng CheC-like domain protein [K03413]
- cheZ (REIFOR_02163): chemotaxis response - phosphatase CheZ [K03414]
- cheB (REIFOR_02161): chemotaxis response regulator protein-glutamate methylesterase CheB [K03412; EC 3.1.1.61, 3.5.1.44]
- cheB (REIFOR_01765): chemotaxis response regulator protein-glutamate methylesterase CheB [K03412; EC 3.1.1.61, 3.5.1.44]
- REIFOR_01084: putative methyltransferase / methylesterase [K13924; EC 2.1.1.80, 3.1.1.61]
- cheW (REIFOR_02138): chemotaxis protein CheW [K03415]
- cheD (REIFOR_01766): chemotaxis protein CheD [K03411; EC 3.5.1.44]
- REIFOR_01135: CheR-type MCP methyltransferase [K00575; EC 2.1.1.80]
- cheR (REIFOR_02137): chemotaxis protein CheR [K00575; EC 2.1.1.80]
- cehR (REIFOR_01767): chemotaxis protein CheR [K00575; EC 2.1.1.80]
- fliG (REIFOR_01518): flagellar motor switch protein FliG [K02410]
- fliM (REIFOR_01527): flagellar motor switch protein FliM [K02416]
- fliN (REIFOR_01528): flagellar motor switch protein FliN [K02417]
- pomA (REIFOR_02805): flagellar motor protein PomA [K02556]
- motA (REIFOR_02160): flagellar motor rotation protein MotA [K02556]
- motB (REIFOR_02804): flagellar motor rotation protein MotB [K02557]
- motB (REIFOR_02159): flagellar motor rotation protein MotB [K02557]
- REIFOR_02171: outer membrane protein, OmpA/MotB family [K02557]
- motB (REIFOR_01398): outer membrane protein, OmpA/MotB family [K02557]
- motB (REIFOR_03061): outer membrane protein, OmpA/MotB family [K02557]
